Organism: Methanothermococcus okinawensis IH1, genome GCF_000179575.2 (Euryarchaeota); 7 of 12 orthologous groups of one pathway present.

- MetL1, Aspartate kinase (COG0527; EC 2.7.2.4): METOK_RS07430 (WP_048057950.1, 464 aa)
  L-aspartate + ATP = 4-phospho-L-aspartate + ADP
- Asd, Aspartate-semialdehyde dehydrogenase (COG0136; EC 1.2.1.11): METOK_RS03370 (WP_013866830.1, 348 aa)
  L-aspartate 4-semialdehyde + phosphate + NADP(+) = 4-phospho-L-aspartate + NADPH + H(+)
- DapA, 4-hydroxy-tetrahydrodipicolinate synthase (COG0329; EC 4.3.3.7): METOK_RS06455 (WP_013867415.1, 292 aa)
  L-aspartate 4-semialdehyde + pyruvate = (2S,4S)-4-hydroxy-2,3,4,5-tetrahydrodipicolinate + H2O + H(+)
- DapB, 4-hydroxy-tetrahydrodipicolinate reductase (COG0289; EC 1.17.1.8): METOK_RS07240 (WP_013867570.1, 272 aa)
  (1) (S)-2,3,4,5-tetrahydrodipicolinate + NAD(+) + H2O = (2S,4S)-4-hydroxy-2,3,4,5-tetrahydrodipicolinate + NADH + H(+). (2) (S)-2,3,4,5-tetrahydrodipicolinate + NADP(+) + H2O = (2S,4S)-4-hydroxy-2,3,4,5-tetrahydrodipicolinate + NADPH + H(+)
- DapF, Diaminopimelate epimerase (COG0253; EC 5.1.1.7): METOK_RS00660 (WP_013866316.1, 302 aa)
  (2S,6S)-2,6-diaminopimelate = meso-2,6-diaminopimelate
- LysA, Diaminopimelate decarboxylase (COG0019; EC 4.1.1.20): METOK_RS00675 (WP_013866319.1, 438 aa)
  meso-2,6-diaminopimelate + H(+) = L-lysine + CO2
- LysX, LysW-2-aminoadipate ligase (COG0189; EC 6.3.2.43): METOK_RS03315 (WP_013866818.1, 287 aa), METOK_RS05165 (WP_013867164.1, 289 aa), METOK_RS05820 (WP_013867292.1, 286 aa)
  [amino-group carrier protein]-C-terminal-L-glutamate + L-2-aminoadipate + ATP = [amino-group carrier protein]-C-terminal-N-(1,4-dicarboxybutan-1-yl)-L-glutamine + ADP + phosphate + H(+)
Not found in this genome: DapD (COG2171), AbgB (COG1473), ARO8 (COG1167), Lys2b (COG3320), Saccharopine reductase (COG1748)

Pathway or system: Lysine biosynthesis.
